Organism: Lentilactobacillus hilgardii DSM 20176 = ATCC 8290. Proteins placed by automatic annotation (unreviewed entries).

Sub-pathway: L-glutamate 5-semialdehyde from L-glutamate
Step 1 of 2: glutamate 5-kinase (EC 2.7.2.11). Genes: proB (HMPREF0519_0531, C0XH20)
  L-glutamate + ATP = L-glutamyl 5-phosphate + ADP [RHEA:14877]
Step 2 of 2: glutamate-5-semialdehyde dehydrogenase (EC 1.2.1.41). Genes: proA (HMPREF0519_0530, C0XH19)
  L-glutamate 5-semialdehyde + phosphate + NADP(+) = L-glutamyl 5-phosphate + NADPH + H(+) [RHEA:19541]

Sub-pathway: L-proline from L-glutamate 5-semialdehyde
Step 1 of 1: pyrroline-5-carboxylate reductase (EC 1.5.1.2). Genes: proC (HMPREF0519_0136, C0XFX5)
  L-proline + NADP(+) = (S)-1-pyrroline-5-carboxylate + NADPH + 2 H(+) [RHEA:14109]
  L-proline + NAD(+) = (S)-1-pyrroline-5-carboxylate + NADH + 2 H(+) [RHEA:14105]

Pathway: L-proline biosynthesis (amino-acid biosynthesis) in Lentilactobacillus hilgardii DSM 20176 = ATCC 8290.
